EMBL GEMs Lachnoclostridium phocaeense Marseille P3177: Glycine, serine, alanine, and threonine metabolism
Organism: Lachnoclostridium phocaeense Marseille P3177
4 reactions and 4 genes.
The model file names no subsystems; reactions are grouped by the subsystem or pathway that their identifiers have in BiGG, VMH, KEGG or MetaCyc, so a group may be only a fragment of its pathway.

reaction | equation | compartment | EC | gene rule | PMID
GLYATi: Glycine C acetyltransferase  irreversible | L-2-Amino-3-oxobutanoate + CoA -> Acetyl-CoA + Glycine | cytosol | 2.3.1.37 | WP_076778629.1 | -
HSDx | L-Homoserine + NAD+ <-> L-Aspartate 4-semialdehyde + H+ + NADH | cytosol | 1.1.1.3 | WP_076777099.1 | -
THRA2i: L-allo-Threonine Aldolase | L-Allo-threonine -> Acetaldehyde + Glycine | cytosol | 4.1.2.5 | WP_076777014.1 | -
THRAi: Threonine aldolase | L-Threonine -> Acetaldehyde + Glycine | cytosol | 4.1.2.5 | WP_076777014.1 or WP_076779282.1 | -